Valine, leucine and isoleucine degradation in Corynebacterium flavescens OJ8
Subsystem of EMBL GEMs Corynebacterium flavescens OJ8, a genome-scale metabolic model of Corynebacterium flavescens OJ8. It holds 4 reactions and 4 genes.
The model file names no subsystems; reactions are grouped by the subsystem or pathway that their identifiers have in BiGG, VMH, KEGG or MetaCyc, so a group may be only a fragment of its pathway.

- H2O + Trans-2-Methylbut-2-enoyl-CoA <=> (S)-3-Hydroxy-2-methylbutyryl-CoA in the cytosol. 2 Methylprop 2 enoyl CoA  2 Methylbut 2 enoyl CoA (EC 4.2.1.17), encoded by CFLV_RS12295 or WP_084559225.1.
- Nicotinamide adenine dinucleotide + (S)-3-Hydroxy-2-methylbutyryl-CoA <=> H+ + Nicotinamide adenine dinucleotide - reduced + 2-Methyl-3-acetoacetyl-CoA in the cytosol. 3 hydroxyacyl CoA dehydrogenase  2 Methylacetoacetyl CoA (EC 1.1.1.35), encoded by CFLV_RS03090.
- Coenzyme A + 2-Methyl-3-acetoacetyl-CoA => Acetyl-CoA + Propanoyl-CoA in the cytosol. 2-Methylacetyl-CoA thiolase (EC 2.3.1.9), encoded by CFLV_RS03095.
- (S)-3-Methyl-2-oxopentanoate + Coenzyme A + Nicotinamide adenine dinucleotide => CO2 + Nicotinamide adenine dinucleotide - reduced + 2-Methylbutanoyl-CoA in the cytosol. 2-oxoisovalerate dehydrogenase (acylating; 3-methyl-2-oxopentanoate) (EC 1.2.1.25), no gene assigned.